TRNA-queuosine biosynthesis in Sphaerochaeta pleomorpha str. Grapes

Class: tRNA modification. Proteins placed by automatic annotation (unreviewed entries).

Member: tRNA-guanosine(34) preQ1 transglycosylase (EC 2.4.2.29). Genes: tgt (SpiGrapes_0418, G8QW33)
  7-aminomethyl-7-carbaguanine + guanosine(34) in tRNA = 7-aminomethyl-7-carbaguanosine(34) in tRNA + guanine [RHEA:24104]
Member: S-adenosylmethionine:tRNA ribosyltransferase-isomerase (EC 2.4.99.17). Genes: queA (SpiGrapes_0401, G8QW16)
  7-aminomethyl-7-carbaguanosine(34) in tRNA + S-adenosyl-L-methionine = epoxyqueuosine(34) in tRNA + adenine + L-methionine + 2 H(+) [RHEA:32155]
Member: epoxyqueuosine reductase (EC 1.17.99.6). Genes: queH (SpiGrapes_1100, G8QS62)
  epoxyqueuosine(34) in tRNA + AH2 = queuosine(34) in tRNA + A + H2O [RHEA:32159]
